# Pyrimidine metabolism - Gottschalkiaceae bacterium SANA
KEGG pathway gbx00240
Organism: Gottschalkiaceae bacterium SANA (Prokaryotes > Bacteria > other Bacillota > unclassified Gottschalkiaceae)
Derived from the reference map by orthology, which does not show that the pathway is active here.
Only part of this genome's gene assignments is listed here.
Class: Metabolism > Nucleotide metabolism

## Pyrimidine ribonucleotide biosynthesis, UMP => UDP/UTP,CDP/CTP (module M00052, complete in this genome)
(1) UMP <=> UDP. ATP + UMP <=> ADP + UDP (R00158, EC 2.7.4.22). Catalysed by uridylate kinase: pyrH (SANA_17050).
(2) UDP <=> UTP. ATP + UDP <=> ADP + UTP (R00156, EC 2.7.4.6). Catalysed by nucleoside-diphosphate kinase: ndk (SANA_16250).
(3) UTP => CTP. ATP + UTP + Ammonia <=> ADP + Orthophosphate + CTP (R00571, EC 6.3.4.2). Catalysed by CTP synthase: pyrG (SANA_31200). Alternatively: ATP + UTP + L-Glutamine + H2O <=> ADP + Orthophosphate + CTP + L-Glutamate (R00573, EC 6.3.4.2). Catalysed by CTP synthase: pyrG.
(4) CTP <=> CDP. ATP + CDP <=> ADP + CTP (R00570, EC 2.7.4.6). Catalysed by nucleoside-diphosphate kinase: ndk.

## Further reactions
* L-Glutamine => Carbamoyl phosphate. 2 ATP + L-Glutamine + HCO3- + H2O <=> 2 ADP + Orthophosphate + L-Glutamate + Carbamoyl phosphate (R00575, EC 6.3.5.5). Catalysed by carbamoyl-phosphate synthase large subunit: carB_1 (SANA_10460), carB_2 (SANA_20480), SANA_29090.
* Carbamoyl phosphate => N-Carbamoyl-L-aspartate. Carbamoyl phosphate + L-Aspartate <=> Orthophosphate + N-Carbamoyl-L-aspartate (R01397, EC 2.1.3.2). Catalysed by aspartate carbamoyltransferase catalytic subunit: pyrB (SANA_32510).
* N-Carbamoyl-L-aspartate <=> (S)-Dihydroorotate. (S)-Dihydroorotate + H2O <=> N-Carbamoyl-L-aspartate (R01993, EC 3.5.2.3). Catalysed by dihydroorotase: SANA_26510.
* Orotate + 5-Phospho-alpha-D-ribose 1-diphosphate <=> Orotidine 5'-phosphate. Orotidine 5'-phosphate + Diphosphate <=> Orotate + 5-Phospho-alpha-D-ribose 1-diphosphate (R01870, EC 2.4.2.10). Catalysed by orotate phosphoribosyltransferase: pyrE (SANA_32450).
* Orotidine 5'-phosphate => UMP. Orotidine 5'-phosphate <=> UMP + CO2 (R00965, EC 4.1.1.23). Catalysed by orotidine-5'-phosphate decarboxylase: pyrF (SANA_32480).
* dUDP <=> dUTP. ATP + dUDP <=> ADP + dUTP (R02331, EC 2.7.4.6). Catalysed by nucleoside-diphosphate kinase: ndk.
* dTDP <=> dTTP. ATP + dTDP <=> ADP + dTTP (R02093, EC 2.7.4.6). Catalysed by nucleoside-diphosphate kinase: ndk.
* Uracil => UMP. UMP + Diphosphate <=> Uracil + 5-Phospho-alpha-D-ribose 1-diphosphate (R00966, EC 2.4.2.9). Catalysed by uracil phosphoribosyltransferase: upp (SANA_07590); pyrimidine operon attenuation protein / uracil phosphoribosyltransferase: pyrR (SANA_18130).
* UMP => Uridine. UMP + H2O <=> Uridine + Orthophosphate (R00963, EC 3.1.3.5). Catalysed by 5'/3'-nucleotidase: surE (SANA_06090).
* Uracil <=> Pseudouridine 5'-phosphate. Uracil + D-Ribose 5-phosphate <=> Pseudouridine 5'-phosphate + H2O (R01055, EC 4.2.1.70). Catalysed by pseudouridylate synthase: SANA_10030.
* Uridine => Uracil. Uridine + H2O <=> Uracil + D-Ribose (R01080, EC 3.2.2.3, 3.2.2.8). Catalysed by pyrimidine-specific ribonucleoside hydrolase: SANA_06630, rihA_1 (SANA_14820), rihC (SANA_21810), rihA_2 (SANA_21830).
* dUMP => Deoxyuridine. dUMP + H2O <=> Deoxyuridine + Orthophosphate (R02102, EC 3.1.3.5). Catalysed by 5'/3'-nucleotidase: surE.
* dTMP => Thymidine. dTMP + H2O <=> Thymidine + Orthophosphate (R01569, EC 3.1.3.5). Catalysed by 5'/3'-nucleotidase: surE.
* CMP => Cytidine. CMP + H2O <=> Cytidine + Orthophosphate (R00511, EC 3.1.3.5). Catalysed by 5'/3'-nucleotidase: surE.
* CMP <=> CDP. ATP + CMP <=> ADP + CDP (R00512, EC 2.7.4.25). Catalysed by CMP/dCMP kinase: cmk (SANA_17370).
* dCDP <=> dCTP. ATP + dCDP <=> ADP + dCTP (R02326, EC 2.7.4.6). Catalysed by nucleoside-diphosphate kinase: ndk.
* dCMP => Deoxycytidine. dCMP + H2O <=> Deoxycytidine + Orthophosphate (R01664, EC 3.1.3.5). Catalysed by 5'/3'-nucleotidase: surE.
* dCMP <=> dCDP. ATP + dCMP <=> ADP + dCDP (R01665, EC 2.7.4.25). Catalysed by CMP/dCMP kinase: cmk.
* 2'-Deoxy-5-hydroxymethylcytidine-5'-diphosphate => 2'-Deoxy-5-hydroxymethylcytidine-5'-triphosphate. 2'-Deoxy-5-hydroxymethylcytidine-5'-diphosphate + ATP <=> 2'-Deoxy-5-hydroxymethylcytidine-5'-triphosphate + ADP (R00139, EC 2.7.4.6). Catalysed by nucleoside-diphosphate kinase: ndk.
* Cytidine => Cytosine. Cytidine + H2O <=> Cytosine + D-Ribose (R02137, EC 3.2.2.8). Catalysed by pyrimidine-specific ribonucleoside hydrolase: SANA_06630, rihA_1, rihC, rihA_2.
* 3'-UMP => Uridine. 3'-UMP + H2O <=> Uridine + Orthophosphate (R01877, EC 3.1.3.6). Catalysed by 5'/3'-nucleotidase: surE.
* 3'-CMP => Cytidine. 3'-CMP + H2O <=> Cytidine + Orthophosphate (R02370, EC 3.1.3.6). Catalysed by 5'/3'-nucleotidase: surE.

## Modules complete in this genome
* Pyrimidine ribonucleotide biosynthesis, UMP => UDP/UTP,CDP/CTP (M00052)
